Anaplerotic Reactions in Thermodesulfobium narugense DSM 14796
Subsystem of EMBL GEMs Thermodesulfobium narugense DSM 14796, a genome-scale metabolic model of Thermodesulfobium narugense DSM 14796. It holds 5 reactions and 6 genes.
The model file names no subsystems; reactions are grouped by the subsystem or pathway that their identifiers have in BiGG, VMH, KEGG or MetaCyc, so a group may be only a fragment of its pathway.

- L-Malate + Nicotinamide adenine dinucleotide => CO2 + Nicotinamide adenine dinucleotide - reduced + Pyruvate in the cytosol. Malic enzyme (NAD) (EC 1.1.1.39), encoded by WP_013755568.1.
- L-Malate + Nicotinamide adenine dinucleotide phosphate => CO2 + Nicotinamide adenine dinucleotide phosphate - reduced + Pyruvate in the cytosol. Malic enzyme (NADP) (EC 1.1.1.40), encoded by WP_013755568.1.
- H2O + Diphosphate => H+ + 2 Phosphate in the cytosol. Inorganic diphosphatase (EC 3.6.1.1), encoded by WP_013755701.1 or WP_013755847.1 or WP_013755849.1 or WP_013756591.1.
- H2O + Inorganic triphosphate => H+ + Phosphate + Diphosphate in the cytosol. Inorganic triphosphatase (EC 3.6.1.25), encoded by WP_013755701.1 or WP_013756591.1.
- ATP + Oxaloacetate => ADP + CO2 + Phosphoenolpyruvate in the cytosol. Phosphoenolpyruvate carboxykinase (EC 4.1.1.49), encoded by WP_041438259.1.